MapMan bin: Solute transport > carrier-mediated transport > APC superfamily > borate transporter (BOR)
Species: Lotus japonicus
Database: MapMan bin assignment (PLAZA 5.0)
Identifier: 24.2.3.6
Parent bin: Solute transport > carrier-mediated transport > APC superfamily

Genes assigned to this bin (7):
Lj1g0000894, Lj1g0002158, Lj1g0013058, Lj3g0012681, Lj3g0027086, Lj6g0005814, Lj6g0025355
